Organism: Heyndrickxia oleronia. Proteins placed by automatic annotation (unreviewed entries).

Sub-pathway: XMP from xanthine
Step 1 of 1: xanthine phosphoribosyltransferase (EC 2.4.2.22). Genes: xpt (BWZ43_20825, A0A8E2LCS2)
  XMP + diphosphate = xanthine + 5-phospho-alpha-D-ribose 1-diphosphate [RHEA:10800]

Pathway: XMP biosynthesis via salvage pathway (purine metabolism) in Heyndrickxia oleronia.
